A KEGG organism pathway
Organism: Diaphorobacter ruginosibacter (Prokaryotes > Bacteria > Betaproteobacteria > Diaphorobacter)
Projected from a reference pathway through KEGG orthologs, so not all of it need apply to this organism.
Only part of this genome's gene assignments is listed here.

## Reactions
* Benzoate => Benzoyl-CoA. ATP + Benzoate + CoA <=> AMP + Diphosphate + Benzoyl-CoA (R01422, EC 6.2.1.25). Catalysed by benzoate-CoA ligase: H9K76_04160.
* Crotonoyl-CoA => (S)-3-Hydroxybutanoyl-CoA. (S)-3-Hydroxybutanoyl-CoA <=> Crotonoyl-CoA + H2O (R03026, EC 4.2.1.17). Catalysed by enoyl-CoA hydratase: H9K76_19375.
* Benzonitrile => Benzoate. Benzonitrile + 2 H2O <=> Benzoate + Ammonia (R05591, EC 3.5.5.1). Catalysed by nitrilase: H9K76_18815.
* Benzamide => Benzoate. Benzamide + H2O <=> Benzoate + Ammonia (R05590, EC 3.5.1.4). Catalysed by amidase: H9K76_06345, H9K76_16155.
* 3-O-Methylgallate => 2-Pyrone-4,6-dicarboxylate. 3-O-Methylgallate + Oxygen <=> 2-Pyrone-4,6-dicarboxylate + Methanol (R04280, EC 1.13.11.-). Catalysed by 3-O-methylgallate 3,4-dioxygenase: H9K76_01280.
* 2-Pyrone-4,6-dicarboxylate => (1E)-4-Oxobut-1-ene-1,2,4-tricarboxylate. 2-Pyrone-4,6-dicarboxylate + H2O <=> (1E)-4-Oxobut-1-ene-1,2,4-tricarboxylate (R04277, EC 3.1.1.57). Catalysed by 2-pyrone-4,6-dicarboxylate lactonase: H9K76_20700.
* 3-O-Methylgallate => 4-Carboxy-2-hydroxy-6-methoxy-6-oxohexa-2,4-dienoate. 3-O-Methylgallate + Oxygen <=> 4-Carboxy-2-hydroxy-6-methoxy-6-oxohexa-2,4-dienoate (R09272, EC 1.13.11.-). Catalysed by 3-O-methylgallate 3,4-dioxygenase: H9K76_01280.

The pathway described above: Aminobenzoate degradation - Diaphorobacter ruginosibacter
KEGG pathway drg00627
Class: Metabolism > Xenobiotics biodegradation and metabolism
